Transport in Acinetobacter schindleri ACE
Subsystem of EMBL GEMs Acinetobacter schindleri ACE, a genome-scale metabolic model of Acinetobacter schindleri ACE. It holds 58 reactions and 37 genes.
The model file names no subsystems; reactions are grouped by the subsystem or pathway that their identifiers have in BiGG, VMH, KEGG or MetaCyc, so a group may be only a fragment of its pathway.

- H+ [extracellular space] + 2-Phosphoglycolate [extracellular space] ⇌ 2-Phosphoglycolate [cytosol] + H+ [cytosol]. 2 Phosphoglycolate transport inout via proton symport, no gene assigned.
- 5-Methylthio-D-ribose [extracellular space] + H+ [extracellular space] ⇌ 5-Methylthio-D-ribose [cytosol] + H+ [cytosol]. 5 Methylthio D ribose transport inout via proton symport, no gene assigned.
- Putrescine [cytosol] + Agmatine [periplasm] ⇌ Agmatine [cytosol] + Putrescine [periplasm]. Agmatine/putrescine antiporter (periplasm), encoded by WP_076753182.1.
- L-Asparagine [extracellular space] + H+ [extracellular space] ⇌ L-Asparagine [cytosol] + H+ [cytosol]. L asparagine reversible transport via proton symport, no gene assigned.
- R R 2 3 Butanediol [cytosol] ⇌ R R 2 3 Butanediol [extracellular space]. R R  butanediol transport, no gene assigned.
- ATP [cytosol] + H2O [cytosol] + Butanesulfonate [extracellular space] → ADP [cytosol] + H+ [cytosol] + Phosphate [cytosol] + Butanesulfonate [cytosol]. Butanesulfonate transport via ABC system, no gene assigned.
- Cadmium [cytosol] + H+ [extracellular space] + Potassium [extracellular space] → H+ [cytosol] + Potassium [cytosol] + Cadmium [extracellular space]. Cadminum transport out via antiport, encoded by WP_076755030.1.
- Citrate [extracellular space] + H+ [extracellular space] + Nickel [extracellular space] → Citrate [cytosol] + H+ [cytosol] + Nickel [cytosol]. Citrate transport in via Ni complex, no gene assigned.
- Co2+ [cytosol] ⇌ Co2+ [extracellular space]. Cobalt (Co+2) transport via diffusion (extracellular to cytoplasm), encoded by WP_002118270.1.
- H+ [extracellular space] + Chromate [cytosol] → H+ [cytosol] + Chromate [extracellular space]. Chromate transport out via proton antiport, encoded by WP_004644748.1 or WP_076754008.1.
- Cytosine [extracellular space] + H+ [extracellular space] → Cytosine [cytosol] + H+ [cytosol]. Cytosine transport in via proton symport, no gene assigned.
- ATP [cytosol] + Cu2+ [cytosol] + H2O [cytosol] → ADP [cytosol] + H+ [cytosol] + Phosphate [cytosol] + Cu2+ [extracellular space]. Copper export via ATPase (EC 3.6.3.4), encoded by WP_076753621.1.
- ATP [cytosol] + H2O [cytosol] + L-Cystathionine [extracellular space] → ADP [cytosol] + L-Cystathionine [cytosol] + H+ [cytosol] + Phosphate [cytosol]. L cystine transport via ABC system, no gene assigned.
- D-Alanine [extracellular space] + H+ [extracellular space] ⇌ D-Alanine [cytosol] + H+ [cytosol]. D-alanine transport via proton symport, encoded by FSC11_RS04445 or FSC11_RS04450 or WP_076754010.1.
- H+ [extracellular space] + D-Serine [extracellular space] ⇌ H+ [cytosol] + D-Serine [cytosol]. D-serine transport via proton symport, encoded by FSC11_RS04445 or FSC11_RS04450.
- ATP [cytosol] + H2O [cytosol] + Ethanesulfonate [extracellular space] → ADP [cytosol] + H+ [cytosol] + Phosphate [cytosol] + Ethanesulfonate [cytosol]. Ethanesulfonate transport via ABC system, no gene assigned.
- ATP [cytosol] + H2O [cytosol] + Fe2+ [extracellular space] → ADP [cytosol] + Fe2+ [cytosol] + H+ [cytosol] + Phosphate [cytosol]. Iron (II) transport via ABC system, encoded by WP_076754564.1.
- Phosphoenolpyruvate [cytosol] + D-Fructose [extracellular space] → D-Fructose 1-phosphate [cytosol] + Pyruvate [cytosol]. D-fructose transport via PEP:Pyr PTS, encoded by WP_076755003.1 and WP_076755159.1.
- D-Gluconate [extracellular space] + H+ [extracellular space] ⇌ D-Gluconate [cytosol] + H+ [cytosol]. D-gluconate transport via proton symport, reversible, no gene assigned.
- L-Glutamate [extracellular space] + H+ [extracellular space] ⇌ L-Glutamate [cytosol] + H+ [cytosol]. L glutamate transport via proton symport  reversible, encoded by WP_076753689.1 or WP_076754376.1.
- L-Glutamate [extracellular space] + Sodium [extracellular space] → L-Glutamate [cytosol] + Sodium [cytosol]. Na+/glutamate symport, encoded by WP_071320191.1.
- Glycine betaine [extracellular space] + H+ [extracellular space] ⇌ Glycine betaine [cytosol] + H+ [cytosol]. Glycine betaine transport via proton symport, reversible, no gene assigned.
- H+ [periplasm] + Hexadecanoate (n-C16:0) [periplasm] → H+ [cytosol] + Hexadecanoate (n-C16:0) [cytosol]. Hexadecanoate transport via proton symport, encoded by WP_071320059.1.
- ATP [cytosol] + H2O [cytosol] + Hexanesulfonate [extracellular space] → ADP [cytosol] + H+ [cytosol] + Phosphate [cytosol] + Hexanesulfonate [cytosol]. Hexanesulfonate transport via ABC system, no gene assigned.
- H+ [extracellular space] + L-Histidine [extracellular space] ⇌ H+ [cytosol] + L-Histidine [cytosol]. L histidine reversible transport via proton symport, encoded by WP_008306341.1 or WP_076753182.1.
- H+ [extracellular space] + 4-Hydroxyphenylacetate [extracellular space] ⇌ H+ [cytosol] + 4-Hydroxyphenylacetate [cytosol]. Ydroxyphenylacetate transport in via proton symporter, no gene assigned.
- H+ [extracellular space] + L-Isoleucine [extracellular space] ⇌ H+ [cytosol] + L-Isoleucine [cytosol]. L isoleucine reversible transport via proton symport, encoded by WP_076753687.1.
- ATP [cytosol] + H2O [cytosol] + Isethionate [extracellular space] → ADP [cytosol] + H+ [cytosol] + Phosphate [cytosol] + Isethionate [cytosol]. Isethionate transport via ABC system, no gene assigned.
- H+ [extracellular space] + L-Leucine [extracellular space] ⇌ H+ [cytosol] + L-Leucine [cytosol]. L leucine reversible transport via proton symport, encoded by WP_076753687.1.
- L-Leucine [periplasm] + Sodium [periplasm] ⇌ L-Leucine [cytosol] + Sodium [cytosol]. L-leucine transport in via sodium symport, encoded by WP_076753687.1.
- L-Lysine [cytosol] + H+ [extracellular space] → H+ [cytosol] + L-Lysine [extracellular space]. L lysine transport out via proton antiport reversible, encoded by WP_048882434.1.
- ATP [cytosol] + H2O [cytosol] + L-Methionine [extracellular space] → ADP [cytosol] + H+ [cytosol] + L-Methionine [cytosol] + Phosphate [cytosol]. L-methionine transport via ABC system, encoded by (WP_076753420.1 and WP_076753421.1 and WP_076753778.1) or (WP_076753420.1 and WP_076753776.1 and WP_076753778.1).
- ATP [cytosol] + H2O [cytosol] + L methionine R oxide [extracellular space] → ADP [cytosol] + H+ [cytosol] + Phosphate [cytosol] + L methionine R oxide [cytosol]. L methionine R oxide transport via ABC system, encoded by WP_076753420.1 and WP_076753421.1 and WP_076753778.1.
- Magnesium [extracellular space] → Magnesium [cytosol]. Magnesium transport in/out via permease (no H+), encoded by WP_002118270.1.
- Sodium [cytosol] + 2 H+ [extracellular space] → 2 H+ [cytosol] + Sodium [extracellular space]. Sodium proton antiporter (H:NA is 2), encoded by WP_076752950.1.
- H+ [periplasm] + Ammonium [periplasm] → H+ [cytosol] + Ammonium [cytosol]. Ammonia ireversible transport (periplasm), encoded by WP_076754278.1.
- H+ [periplasm] + Undecaprenyl diphosphate galactose-rhamnose-mannose-abequose-acetyl [cytosol] → H+ [cytosol] + Undecaprenyl diphosphate galactose-rhamnose-mannose-abequose-acetyl [periplasm]. O-antigen unit (O5) translocase, no gene assigned.
- Undecaprenyl diphosphate galactose-rhamnose-mannose-abequose-acetyl [periplasm] → Undecaprenyl diphosphate galactose-rhamnose-mannose-abequose-acetyl [extracellular space]. O-antigen unit (O5) translocase, no gene assigned.
- H+ [periplasm] + Octadecanoate (n-C18:0) [periplasm] → H+ [cytosol] + Octadecanoate (n-C18:0) [cytosol]. Octadecanoate transport via proton symport, encoded by WP_076753117.1.
- H+ [periplasm] + Octadecenoate (n-C18:1) [periplasm] → H+ [cytosol] + Octadecenoate (n-C18:1) [cytosol]. Octadecenoate transport via proton symport, encoded by WP_076753117.1.
- H+ [extracellular space] + L-Phenylalanine [extracellular space] ⇌ H+ [cytosol] + L-Phenylalanine [cytosol]. L phenylalanine reversible transport via proton symport, encoded by WP_076753182.1.
- ATP [cytosol] + H2O [cytosol] + Phosphate [extracellular space] → ADP [cytosol] + H+ [cytosol] + 2 Phosphate [cytosol]. Phosphate transport via ABC system (EC 3.6.3.27), encoded by pstB or (pstB and WP_004810497.1 and WP_004810501.1 and WP_076753320.1).
- 3 Sodium [extracellular space] + Phosphate [extracellular space] → 3 Sodium [cytosol] + Phosphate [cytosol]. Phosphate transport in/out via three Na+ symporter, encoded by WP_076754313.1.
- H+ [extracellular space] + Shikimate [extracellular space] ⇌ H+ [cytosol] + Shikimate [cytosol]. SKMt2, encoded by WP_076754192.1.
- H+ [extracellular space] + Sulfate [extracellular space] → H+ [cytosol] + Sulfate [cytosol]. Sulfate transport in via proton symport, encoded by WP_076753353.1 or WP_076753622.1.
- ATP [cytosol] + H2O [cytosol] + Spermidine [extracellular space] → ADP [cytosol] + H+ [cytosol] + Phosphate [cytosol] + Spermidine [cytosol]. Spermidine transport via ABC system (EC 3.6.3.31), no gene assigned.
- H+ [periplasm] + Spermidine [periplasm] → H+ [cytosol] + Spermidine [cytosol]. Spermidine transport in via proton symport, no gene assigned.
- Sulfur [extracellular space] ⇌ Sulfur [cytosol]. Sulfur diffusion, spontaneous (no gene).
- ATP [cytosol] + H2O [cytosol] + Sulfoacetate [extracellular space] → ADP [cytosol] + H+ [cytosol] + Phosphate [cytosol] + Sulfoacetate [cytosol]. Sulfoacetate transport via ABC system, no gene assigned.
- ATP [cytosol] + H2O [cytosol] + Sulfate [extracellular space] → ADP [cytosol] + H+ [cytosol] + Phosphate [cytosol] + Sulfate [cytosol]. Sulfate transport via ABC system (EC 3.6.3.25), encoded by WP_076753622.1.
- H+ [extracellular space] + L-Tryptophan [extracellular space] ⇌ H+ [cytosol] + L-Tryptophan [cytosol]. L tryptophan reversible transport via proton symport, encoded by WP_076753182.1.
- ATP [cytosol] + H2O [cytosol] + Thiosulfate [extracellular space] → ADP [cytosol] + H+ [cytosol] + Phosphate [cytosol] + Thiosulfate [cytosol]. Thiosulfate transport via ABC system (EC 3.6.3.25), encoded by WP_076753622.1.
- H+ [extracellular space] + L-Tyrosine [extracellular space] ⇌ H+ [cytosol] + L-Tyrosine [cytosol]. L tyrosine reversible transport via proton symport, encoded by WP_076753182.1.
- H+ [extracellular space] + Uracil [extracellular space] → H+ [cytosol] + Uracil [cytosol]. Uracil transport in via proton symport, encoded by WP_071321063.1.
- H+ [extracellular space] + Urate [extracellular space] ⇌ H+ [cytosol] + Urate [cytosol]. Urate permease, encoded by WP_076752874.1.
- H+ [extracellular space] + L-Valine [extracellular space] ⇌ H+ [cytosol] + L-Valine [cytosol]. L valine reversible transport via proton symport, encoded by WP_076753687.1.
- H+ [extracellular space] + Xanthine [extracellular space] → H+ [cytosol] + Xanthine [cytosol]. Xanthine transport in via proton symport, encoded by WP_076752874.1 or WP_076754160.1.
- Zinc [cytosol] + H+ [extracellular space] + Potassium [extracellular space] → H+ [cytosol] + Potassium [cytosol] + Zinc [extracellular space]. Zinc transport out via antiport, encoded by WP_076755030.1.

Genes: WP_076753182.1, WP_076755030.1, WP_002118270.1, WP_004644748.1, WP_076754008.1, WP_076753621.1, FSC11_RS04445, FSC11_RS04450, WP_076754010.1, WP_076754564.1, WP_076755003.1, WP_076755159.1, WP_076753689.1, WP_076754376.1, WP_071320191.1, WP_071320059.1, WP_008306341.1, WP_076753687.1, WP_048882434.1, WP_076753420.1, WP_076753421.1, WP_076753778.1, WP_076753776.1, WP_076752950.1, WP_076754278.1, WP_076753117.1, pstB, WP_004810497.1, WP_004810501.1, WP_076753320.1, WP_076754313.1, WP_076754192.1, WP_076753353.1, WP_076753622.1, WP_071321063.1, WP_076752874.1, WP_076754160.1